# Protein biosynthesis > organelle machinery > mitochondrial ribosome > large ribosomal subunit proteome > component mtRPL33

Organism: Pisum sativum
Source: MapMan bin assignment (PLAZA 5.0)

Genes assigned to this bin (1):
- Psat6g030200

Identifier: 17.7.1.1.28
Parent bin: Protein biosynthesis > organelle machinery > mitochondrial ribosome > large ribosomal subunit proteome
